MapMan bin: Protein modification > lipidation > N-terminal myristoylation
Species: Magnolia biondii
Database: MapMan bin assignment (PLAZA 5.0)
Identifier: 18.3.1
Parent bin: Protein modification > lipidation
Child terms with annotated genes: Protein modification > lipidation > N-terminal myristoylation > N-myristoyltransferase (3)

Protein modification > lipidation > N-terminal myristoylation > N-myristoyltransferase (3):
- MBI04_g12195_MAGBIO
- MBI03_g29284_MAGBIO
- MBI04_g35657_MAGBIO
